# Aminoacyl-tRNA biosynthesis - Thermosulfuriphilus ammonigenes
KEGG pathway tav00970
Organism: Thermosulfuriphilus ammonigenes (Prokaryotes > Bacteria > Thermodesulfobacteriota > Thermosulfuriphilus)
Genes are placed on KEGG's reference pathway by orthology. The organism may not use every step.
Class: Genetic Information Processing > Translation

Reactions
L-Tyrosine => L-Tyrosyl-tRNA(Tyr). ATP + L-Tyrosine + tRNA(Tyr) <=> AMP + Diphosphate + L-Tyrosyl-tRNA(Tyr) (R02918, EC 6.1.1.1). Catalysed by tyrosyl-tRNA synthetase: G4V39_05600.
L-Alanine => L-Alanyl-tRNA. ATP + L-Alanine + tRNA(Ala) <=> AMP + Diphosphate + L-Alanyl-tRNA (R03038, EC 6.1.1.7). Catalysed by alanyl-tRNA synthetase: alaS (G4V39_06470).
L-Arginine => L-Arginyl-tRNA(Arg). ATP + L-Arginine + tRNA(Arg) <=> AMP + Diphosphate + L-Arginyl-tRNA(Arg) (R03646, EC 6.1.1.19). Catalysed by arginyl-tRNA synthetase: G4V39_06340.
L-Asparaginyl-tRNA(Asn) => L-Aspartyl-tRNA(Asn). L-Asparaginyl-tRNA(Asn) + L-Glutamate + Orthophosphate + ADP <=> L-Aspartyl-tRNA(Asn) + L-Glutamine + ATP + H2O (R04212, EC 6.3.5.6). Catalysed by aspartyl-tRNA(Asn)/glutamyl-tRNA(Gln) amidotransferase subunit A: gatA (G4V39_11030); aspartyl-tRNA(Asn)/glutamyl-tRNA(Gln) amidotransferase subunit B: gatB (G4V39_04205); aspartyl-tRNA(Asn)/glutamyl-tRNA(Gln) amidotransferase subunit C: gatC (G4V39_11025).
L-Cysteine => L-Cysteinyl-tRNA(Cys). ATP + L-Cysteine + tRNA(Cys) <=> AMP + Diphosphate + L-Cysteinyl-tRNA(Cys) (R03650, EC 6.1.1.16). Catalysed by cysteinyl-tRNA synthetase: G4V39_07115, G4V39_08475.
Glutaminyl-tRNA => L-Glutamyl-tRNA(Gln). Glutaminyl-tRNA + L-Glutamate + Orthophosphate + ADP <=> L-Glutamyl-tRNA(Gln) + L-Glutamine + ATP + H2O (R03905, EC 6.3.5.7). Catalysed by aspartyl-tRNA(Asn)/glutamyl-tRNA(Gln) amidotransferase subunit A: gatA; aspartyl-tRNA(Asn)/glutamyl-tRNA(Gln) amidotransferase subunit B: gatB; aspartyl-tRNA(Asn)/glutamyl-tRNA(Gln) amidotransferase subunit C: gatC.
Glycine => Glycyl-tRNA(Gly). ATP + Glycine + tRNA(Gly) <=> AMP + Diphosphate + Glycyl-tRNA(Gly) (R03654, EC 6.1.1.14). Catalysed by glycyl-tRNA synthetase alpha chain: glyQ (G4V39_10495); glycyl-tRNA synthetase beta chain: G4V39_10490.
L-Histidine => L-Histidyl-tRNA(His). ATP + L-Histidine + tRNA(His) <=> AMP + Diphosphate + L-Histidyl-tRNA(His) (R03655, EC 6.1.1.21). Catalysed by histidyl-tRNA synthetase: G4V39_07700.
L-Isoleucine => L-Isoleucyl-tRNA(Ile). ATP + L-Isoleucine + tRNA(Ile) <=> AMP + Diphosphate + L-Isoleucyl-tRNA(Ile) (R03656, EC 6.1.1.5). Catalysed by isoleucyl-tRNA synthetase: ileS (G4V39_01850).
L-Leucine => L-Leucyl-tRNA. ATP + L-Leucine + tRNA(Leu) <=> AMP + Diphosphate + L-Leucyl-tRNA (R03657, EC 6.1.1.4). Catalysed by leucyl-tRNA synthetase: G4V39_01065.
L-Lysine => L-Lysyl-tRNA. ATP + L-Lysine + tRNA(Lys) <=> AMP + Diphosphate + L-Lysyl-tRNA (R03658, EC 6.1.1.6). Catalysed by lysyl-tRNA synthetase, class II: lysS (G4V39_08825).
L-Methionine => L-Methionyl-tRNA. ATP + L-Methionine + tRNA(Met) <=> AMP + Diphosphate + L-Methionyl-tRNA (R03659, EC 6.1.1.10). Catalysed by methionyl-tRNA synthetase: metG (G4V39_02620).
L-Methionyl-tRNA + 10-Formyltetrahydrofolate <=> Tetrahydrofolate + N-Formylmethionyl-tRNA (R03940, EC 2.1.2.9). Catalysed by methionyl-tRNA formyltransferase: G4V39_06940.
L-Phenylalanine => L-Phenylalanyl-tRNA(Phe). ATP + L-Phenylalanine + tRNA(Phe) <=> AMP + Diphosphate + L-Phenylalanyl-tRNA(Phe) (R03660, EC 6.1.1.20). Catalysed by phenylalanyl-tRNA synthetase alpha chain: pheS (G4V39_09125); phenylalanyl-tRNA synthetase beta chain: G4V39_09120.
L-Proline => L-Prolyl-tRNA(Pro). ATP + L-Proline + tRNA(Pro) <=> AMP + Diphosphate + L-Prolyl-tRNA(Pro) (R03661, EC 6.1.1.15). Catalysed by prolyl-tRNA synthetase: G4V39_03660.
L-Serine => L-Seryl-tRNA(Ser). ATP + L-Serine + tRNA(Ser) <=> AMP + Diphosphate + L-Seryl-tRNA(Ser) (R03662, EC 6.1.1.11). Catalysed by seryl-tRNA synthetase: serS (G4V39_06060).
L-Threonine => L-Threonyl-tRNA(Thr). ATP + L-Threonine + tRNA(Thr) <=> AMP + Diphosphate + L-Threonyl-tRNA(Thr) (R03663, EC 6.1.1.3). Catalysed by threonyl-tRNA synthetase: thrS (G4V39_09145).
L-Tryptophan => L-Tryptophanyl-tRNA(Trp). ATP + L-Tryptophan + tRNA(Trp) <=> AMP + Diphosphate + L-Tryptophanyl-tRNA(Trp) (R03664, EC 6.1.1.2). Catalysed by tryptophanyl-tRNA synthetase: trpS (G4V39_02630).
L-Valine => L-Valyl-tRNA(Val). ATP + L-Valine + tRNA(Val) <=> AMP + Diphosphate + L-Valyl-tRNA(Val) (R03665, EC 6.1.1.9). Catalysed by valyl-tRNA synthetase: G4V39_09710.
L-Aspartate => L-Aspartyl-tRNA(Asp). tRNA(Asp) + L-Aspartate + ATP <=> L-Aspartyl-tRNA(Asp) + Diphosphate + AMP (R05577, EC 6.1.1.12). Catalysed by aspartyl-tRNA synthetase: aspS (G4V39_07695).
L-Glutamate => L-Glutamyl-tRNA(Glu). tRNA(Glu) + L-Glutamate + ATP <=> L-Glutamyl-tRNA(Glu) + Diphosphate + AMP (R05578, EC 6.1.1.17). Catalysed by glutamyl-tRNA synthetase: gltX (G4V39_05700).
L-Serine => L-Seryl-tRNA(Sec). ATP + L-Serine + tRNA(Sec) <=> AMP + Diphosphate + L-Seryl-tRNA(Sec) (R08218, EC 6.1.1.11). Catalysed by seryl-tRNA synthetase: serS.
L-Seryl-tRNA(Sec) => L-Selenocysteinyl-tRNA(Sec). L-Seryl-tRNA(Sec) + Selenophosphoric acid <=> L-Selenocysteinyl-tRNA(Sec) + Orthophosphate (R08219, EC 2.9.1.1). Catalysed by L-seryl-tRNA(Ser) seleniumtransferase: G4V39_04300.

Other genes on the map
G4V39_04055: tRNA-Ala [K14218]
G4V39_05585: tRNA-Ala [K14218]
G4V39_09605: tRNA-Ala [K14218]
G4V39_00825: tRNA-Arg [K14219]
G4V39_01285: tRNA-Arg [K14219]
G4V39_02295: tRNA-Arg [K14219]
G4V39_08815: tRNA-Arg [K14219]
G4V39_08820: tRNA-Arg [K14219]
G4V39_07580: tRNA-Asn [K14220]
G4V39_04415: tRNA-Asp [K14221]
G4V39_09430: tRNA-Cys [K14222]
G4V39_03325: tRNA-Gln [K14223]
G4V39_06110: tRNA-Gln [K14223]
G4V39_01420: tRNA-Glu [K14224]
G4V39_10505: tRNA-Glu [K14224]
G4V39_02995: tRNA-Gly [K14225]
G4V39_03235: tRNA-Gly [K14225]
G4V39_04650: tRNA-Gly [K14225]
G4V39_08915: tRNA-His [K14226]
G4V39_05590: tRNA-Ile [K14227]
G4V39_03315: tRNA-Leu [K14228]
G4V39_04385: tRNA-Leu [K14228]
G4V39_04920: tRNA-Leu [K14228]
G4V39_05395: tRNA-Leu [K14228]
G4V39_05795: tRNA-Leu [K14228]
G4V39_01415: tRNA-Lys [K14229]
G4V39_01425: tRNA-Lys [K14229]
G4V39_05390: tRNA-Met [K14230]
G4V39_06795: tRNA-Ile [K14230]
G4V39_09435: tRNA-Met [K14230]
G4V39_07355: tRNA-Phe [K14231]
G4V39_03395: tRNA-Pro [K14232]
G4V39_03920: tRNA-Pro [K14232]
G4V39_08910: tRNA-Pro [K14232]
G4V39_00265: tRNA-Ser [K14233]
G4V39_00270: tRNA-Ser [K14233]
G4V39_04855: tRNA-Ser [K14233]
G4V39_04860: tRNA-Ser [K14233]
G4V39_00260: tRNA-Thr [K14234]
G4V39_03230: tRNA-Thr [K14234]
G4V39_03285: tRNA-Thr [K14234]
G4V39_03215: tRNA-Trp [K14235]
G4V39_03240: tRNA-Tyr [K14236]
G4V39_04410: tRNA-Val [K14237]
G4V39_05055: tRNA-Val [K14237]
G4V39_09150: tRNA-Val [K14237]
G4V39_10735: tRNA-Sec [K14238]
